IMP biosynthesis via de novo pathway in Zobellia amurskyensis

Class: Purine metabolism. Proteins placed by automatic annotation (unreviewed entries).

Sub-pathway: IMP from 5-formamido-1-(5-phospho-D-ribosyl)imidazole-4-carboxamide
Step 1 of 1: IMP cyclohydrolase (EC 3.5.4.10); phosphoribosylaminoimidazolecarboxamide formyltransferase (EC 2.1.2.3). Genes: purH (D9O36_12940, A0A7X3D2M8)
  IMP + H2O = 5-formamido-1-(5-phospho-D-ribosyl)imidazole-4-carboxamide [RHEA:18445]
  (6R)-10-formyltetrahydrofolate + 5-amino-1-(5-phospho-beta-D-ribosyl)imidazole-4-carboxamide = 5-formamido-1-(5-phospho-D-ribosyl)imidazole-4-carboxamide + (6S)-5,6,7,8-tetrahydrofolate [RHEA:22192]

Sub-pathway: N(1)-(5-phospho-D-ribosyl)glycinamide from 5-phospho-alpha-D-ribose 1-diphosphate
Step 2 of 2: phosphoribosylamine--glycine ligase (EC 6.3.4.13). Genes: purD (D9O36_04635, A0A7X3D0H4)
  5-phospho-beta-D-ribosylamine + glycine + ATP = N(1)-(5-phospho-beta-D-ribosyl)glycinamide + ADP + phosphate + H(+) [RHEA:17453]

Sub-pathway: N(2)-formyl-N(1)-(5-phospho-D-ribosyl)glycinamide from N(1)-(5-phospho-D-ribosyl)glycinamide (10-formyl THF route)
Step 1 of 1: phosphoribosylglycinamide formyltransferase 1 (EC 2.1.2.2). Genes: purN (D9O36_17885, A0A7X2ZWJ1)
  N(1)-(5-phospho-beta-D-ribosyl)glycinamide + (6R)-10-formyltetrahydrofolate = N(2)-formyl-N(1)-(5-phospho-beta-D-ribosyl)glycinamide + (6S)-5,6,7,8-tetrahydrofolate + H(+) [RHEA:15053]

Sub-pathway: 5-amino-1-(5-phospho-D-ribosyl)imidazole from N(2)-formyl-N(1)-(5-phospho-D-ribosyl)glycinamide
Step 1 of 2: phosphoribosylformylglycinamidine synthase (EC 6.3.5.3). Genes: purL (D9O36_18260, A0A7X2ZWP2)
  N(2)-formyl-N(1)-(5-phospho-beta-D-ribosyl)glycinamide + L-glutamine + ATP + H2O = 2-formamido-N(1)-(5-O-phospho-beta-D-ribosyl)acetamidine + L-glutamate + ADP + phosphate + H(+) [RHEA:17129]
Step 2 of 2: phosphoribosylformylglycinamidine cyclo-ligase (EC 6.3.3.1). Genes: D9O36_18650 (A0A7X3D3S9)
  2-formamido-N(1)-(5-O-phospho-beta-D-ribosyl)acetamidine + ATP = 5-amino-1-(5-phospho-beta-D-ribosyl)imidazole + ADP + phosphate + H(+) [RHEA:23032]

Sub-pathway: 5-amino-1-(5-phospho-D-ribosyl)imidazole-4-carboxylate from 5-amino-1-(5-phospho-D-ribosyl)imidazole (N5-CAIR route)
Step 1 of 2: 5-(carboxyamino)imidazole ribonucleotide synthase (EC 6.3.4.18). Genes: purK (D9O36_07200, A0A7X2ZSJ6)
  5-amino-1-(5-phospho-beta-D-ribosyl)imidazole + hydrogencarbonate + ATP = 5-carboxyamino-1-(5-phospho-D-ribosyl)imidazole + ADP + phosphate + 2 H(+) [RHEA:19317]
Step 2 of 2: 5-(carboxyamino)imidazole ribonucleotide mutase (EC 5.4.99.18). Genes: purE (D9O36_07195, A0A7X2ZSK2)
  5-carboxyamino-1-(5-phospho-D-ribosyl)imidazole + H(+) = 5-amino-1-(5-phospho-D-ribosyl)imidazole-4-carboxylate [RHEA:13193]

Sub-pathway: 5-amino-1-(5-phospho-D-ribosyl)imidazole-4-carboxamide from 5-amino-1-(5-phospho-D-ribosyl)imidazole-4-carboxylate
Step 1 of 2: phosphoribosylaminoimidazolesuccinocarboxamide synthase (EC 6.3.2.6). Genes: purC (D9O36_14655, A0A7X2ZVC0)
  5-amino-1-(5-phospho-D-ribosyl)imidazole-4-carboxylate + L-aspartate + ATP = (2S)-2-[5-amino-1-(5-phospho-beta-D-ribosyl)imidazole-4-carboxamido]succinate + ADP + phosphate + 2 H(+) [RHEA:22628]
Step 2 of 2: adenylosuccinate lyase (EC 4.3.2.2). Genes: D9O36_11145 (A0A7X3D2E4)
  N(6)-(1,2-dicarboxyethyl)-AMP = fumarate + AMP [RHEA:16853]
  (2S)-2-[5-amino-1-(5-phospho-beta-D-ribosyl)imidazole-4-carboxamido]succinate = 5-amino-1-(5-phospho-beta-D-ribosyl)imidazole-4-carboxamide + fumarate [RHEA:23920]

Sub-pathway: formate from 10-formyl-5,6,7,8-tetrahydrofolate
Step 1 of 1: formyltetrahydrofolate deformylase (EC 3.5.1.10). Genes: purU (D9O36_18605, A0A7X2ZWY6)
  (6R)-10-formyltetrahydrofolate + H2O = (6S)-5,6,7,8-tetrahydrofolate + formate + H(+) [RHEA:19833]
